Organism: Ostreococcus lucimarinus. PlantSEED functional roles with their genes and reactions; genes were assigned by protein similarity to curated Arabidopsis enzymes.

Adenylate kinase (EC 2.7.4.3)
  genes: 87896, 88233, 37399, 12518
  ATP + AMP <=> 2 ADP
Nucleoside diphosphate kinase (EC 2.7.4.6)
  genes: 26635, 27292
  ATP + dCDP <=> ADP + dCTP
  ATP + dTDP <=> ADP + TTP
  ATP + GDP <=> ADP + GTP
  ATP + dUDP <=> ADP + dUTP
  ATP + CDP <=> ADP + CTP
  ATP + UDP <=> ADP + UTP
  ATP + dADP <=> ADP + dATP
  ATP + dGDP <=> ADP + dGTP
Adenylosuccinate synthetase (EC 6.3.4.4)
  genes: 19549
  GTP + L-Aspartate + IMP <=> Phosphate + GDP + 2 H+ + Adenylosuccinate
Adenylosuccinate lyase (EC 4.3.2.2)
  genes: 29392
  SAICAR <=> Fumarate + AICAR
  Adenylosuccinate <=> AMP + Fumarate
Phosphoribosylaminoimidazolecarboxamide formyltransferase (EC 2.1.2.3)
  genes: 14033
  10-Formyltetrahydrofolate + AICAR <=> Tetrahydrofolate + FAICAR
Phosphoribosylglycinamide formyltransferase (EC 2.1.2.2)
  genes: 6266
  10-Formyltetrahydrofolate + GAR <=> H+ + Tetrahydrofolate + N-Formyl-GAR
Phosphoribosylformylglycinamidine synthase, glutamine amidotransferase subunit (EC 6.3.5.3)
  genes: 41441
  H2O + ATP + L-Glutamine + N-Formyl-GAR => ADP + Phosphate + L-Glutamate + H+ + 5'-Phosphoribosylformylglycinamidine
Phosphoribosylformylglycinamidine synthase, synthetase subunit (EC 6.3.5.3)
  genes: 41441
  H2O + ATP + L-Glutamine + N-Formyl-GAR => ADP + Phosphate + L-Glutamate + H+ + 5'-Phosphoribosylformylglycinamidine
Ribose-phosphate pyrophosphokinase (EC 2.7.6.1)
  genes: 43177, 27455, 18322
  ATP + ribose-5-phosphate <=> AMP + H+ + PRPP
Amidophosphoribosyltransferase (EC 2.4.2.14)
  genes: 19754
  H2O + L-Glutamine + PRPP => PPi + L-Glutamate + 5-Phosphoribosylamine
Phosphoribosylamine--glycine ligase (EC 6.3.4.13)
  genes: 39441
  ATP + Glycine + 5-Phosphoribosylamine <=> ADP + Phosphate + H+ + GAR
Ribonucleotide reductase of class Ia (aerobic), alpha subunit (EC 1.17.4.1)
  genes: 48569
  H2O + dUTP + Ox-Thioredoxin <=> UTP + Red-Thioredoxin
  H2O + dCTP + Ox-Thioredoxin <=> CTP + Red-Thioredoxin
  H2O + dADP + Ox-Thioredoxin <=> ADP + Red-Thioredoxin
  H2O + dGDP + Ox-Thioredoxin <=> GDP + Red-Thioredoxin
  H2O + dCDP + Ox-Thioredoxin <=> CDP + Red-Thioredoxin
  H2O + dGTP + Ox-Thioredoxin <=> GTP + Red-Thioredoxin
  H2O + dUDP + Ox-Thioredoxin <=> UDP + Red-Thioredoxin
  H2O + dATP + Ox-Thioredoxin <=> ATP + Red-Thioredoxin
Ribonucleotide reductase of class Ia (aerobic), beta subunit (EC 1.17.4.1)
  genes: 39468, 32923
  H2O + dUTP + Ox-Thioredoxin <=> UTP + Red-Thioredoxin
  H2O + dCTP + Ox-Thioredoxin <=> CTP + Red-Thioredoxin
  H2O + dADP + Ox-Thioredoxin <=> ADP + Red-Thioredoxin
  H2O + dGDP + Ox-Thioredoxin <=> GDP + Red-Thioredoxin
  H2O + dCDP + Ox-Thioredoxin <=> CDP + Red-Thioredoxin
  H2O + dGTP + Ox-Thioredoxin <=> GTP + Red-Thioredoxin
  H2O + dUDP + Ox-Thioredoxin <=> UDP + Red-Thioredoxin
  H2O + dATP + Ox-Thioredoxin <=> ATP + Red-Thioredoxin
Phosphoribosylaminoimidazole carboxylase ATPase subunit (EC 4.1.1.21)
  genes: 33376
  H+ + 5'-Phosphoribosyl-4-carboxy-5-aminoimidazole <=> CO2 + AIR
Phosphoribosylaminoimidazole carboxylase catalytic subunit (EC 4.1.1.21)
  genes: 33376
  H+ + 5'-Phosphoribosyl-4-carboxy-5-aminoimidazole <=> CO2 + AIR
Phosphoribosylformylglycinamidine cyclo-ligase (EC 6.3.3.1)
  genes: 19257, 17852
  ADP + Phosphate + H+ + AIR => ATP + 5'-Phosphoribosylformylglycinamidine
Phosphoribosylaminoimidazole-succinocarboxamide synthase (EC 6.3.2.6)
  genes: 43686
  ATP + L-Aspartate + 5'-Phosphoribosyl-4-carboxy-5-aminoimidazole => ADP + Phosphate + 2 H+ + SAICAR
Guanylate kinase (EC 2.7.4.8)
  genes: 17617
  ATP + GMP <=> ADP + GDP
IMP cyclohydrolase (EC 3.5.4.10)
  genes: 14033
  H2O + IMP => FAICAR
Inosine-5'-monophosphate dehydrogenase (EC 1.1.1.205)
  genes: 48856, 119530
  H2O + NAD + IMP <=> NADH + H+ + XMP
GMP synthase [glutamine-hydrolyzing] (EC 6.3.5.2)
  genes: 27778
  H2O + ATP + L-Glutamine + XMP => PPi + AMP + L-Glutamate + 2 H+ + GMP

PlantSEED subsystem: Purine de novo biosynthesis.
Class: Energy; Nucleic acids
MetaCyc pathways covered: 5-aminoimidazole ribonucleotide biosynthesis I; inosine-5'-phosphate biosynthesis II; superpathway of adenosine nucleotides de novo biosynthesis II